# beta-Lactam resistance - Crocosphaera watsonii
KEGG pathway cwa01501
Organism: Crocosphaera watsonii (Prokaryotes > Bacteria > Cyanobacteriota > Crocosphaera)
Projected from a reference pathway through KEGG orthologs, so not all of it need apply to this organism.
Class: Human Diseases > Drug resistance: antimicrobial

Interactions and regulation (reference wiring, genes placed by orthology)
* Key: -> activation, -| inhibition, => induced expression, =| repressed expression, --- binding, -+- dissociation, ..> indirect effect, -/- lost interaction, ... state change.
* CwatDRAFT_2877 [penP] -| beta-Lactam antibiotics
* beta-Lactam antibiotics -| CwatDRAFT_1021 [ftsI]; the complex of CwatDRAFT_1792 [acrB]/CwatDRAFT_2635 [acrB] + CwatDRAFT_1791 [acrA]

Genes
* CwatDRAFT_2877: similar to Beta-lactamase class A [K17836; EC 3.5.2.6]
* CwatDRAFT_1791: Secretion protein HlyD [K03585]
* CwatDRAFT_1792: Hydrophobe/amphiphile efflux-1 HAE1 [K18138]
* CwatDRAFT_2635: Hydrophobe/amphiphile efflux-1 HAE1 [K18138]
* CwatDRAFT_1021: Peptidoglycan glycosyltransferase [K03587; EC 3.4.16.4]
